EMBL GEMs Desulfotomaculum thermosubterraneum DSM 16057: Methionine Metabolism
Organism: Desulfotomaculum thermosubterraneum DSM 16057
7 reactions and 6 genes.
The model file names no subsystems; reactions are grouped by the subsystem or pathway that their identifiers have in BiGG, VMH, KEGG or MetaCyc, so a group may be only a fragment of its pathway.

reaction | equation | compartment | EC | gene rule | PMID
Homoserine O trans acetylase | Acetyl-CoA + L-Homoserine <-> CoA + O Acetyl L homoserine | cytosol | 2.3.1.31 | - | -
O acetylhomoserine  thiol  lyase | Hydrogen sulfide + O Acetyl L homoserine -> Acetate + H+ + L-Homocysteine | cytosol | 2.5.1.49 | - | -
Adenosylhomocysteinase | S-Adenosyl-L-homocysteine + H2O <-> Adenosine + L-Homocysteine | cytosol | 3.3.1.1 | WP_072868028.1 | -
Methionine synthase | 5-Methyltetrahydrofolate + L-Homocysteine -> H+ + L-Methionine + 5,6,7,8-Tetrahydrofolate | cytosol | 2.1.1.13 | WP_072871437.1 or WP_072871439.1 or WP_072871442.1 or WP_072871449.1 | -
Methionine adenosyltransferase | ATP + H2O + L-Methionine -> S-Adenosyl-L-methionine + Phosphate + Diphosphate | cytosol | 2.5.1.6 | WP_072869605.1 | -
Cytosine 5 methyltransferase | S-Adenosyl-L-methionine + Cytosine <-> S-Adenosyl-L-homocysteine + H+ + 5-Methylcytosine | cytosol | 2.1.1.37 | - | -
METS | 5-Methyltetrahydrofolate + L-Homocysteine -> L-Methionine + 5,6,7,8-Tetrahydrofolate | cytosol | 2.1.1.13 | WP_072871437.1 | -

Genes: WP_072868028.1, WP_072869605.1, WP_072871437.1, WP_072871439.1, WP_072871442.1, WP_072871449.1